# DNA damage response > DNA repair mechanisms > nucleotide excision repair (NER) > UV-damaged DNA-binding protein (UV-DDB) heterodimer

Organism: Arabidopsis thaliana
Source: MapMan bin assignment (Mercator4 X4, Ensembl Plants 39)

DNA damage response > DNA repair mechanisms > nucleotide excision repair (NER) > UV-damaged DNA-binding protein (UV-DDB) heterodimer > DDB1 component (2):
DDB1B, DDB1A

Identifier: 14.5.3.4
Parent bin: DNA damage response > DNA repair mechanisms > nucleotide excision repair (NER)
Child terms with annotated genes: DNA damage response > DNA repair mechanisms > nucleotide excision repair (NER) > UV-damaged DNA-binding protein (UV-DDB) heterodimer > DDB1 component (2)
